Pathway: Mismatch repair - Lactobacillus intestinalis
KEGG pathway liq03430
Organism: Lactobacillus intestinalis (Prokaryotes > Bacteria > Bacilli > Lactobacillus)
Genes are placed on KEGG's reference pathway by orthology. The organism may not use every step.
Class: Genetic Information Processing > Replication and repair

[Genes]
* mutS (KBW87_02170): DNA mismatch repair protein MutS [K03555]
* KBW87_02235: endonuclease MutS2 [K07456]
* mutL (KBW87_02175): DNA mismatch repair endonuclease MutL [K03572]
* pcrA (KBW87_06125): DNA helicase PcrA [K03657; EC 5.6.2.4]
* KBW87_06895: AAA family ATPase [K03657; EC 5.6.2.4]
* KBW87_03235: exodeoxyribonuclease VII large subunit [K03601; EC 3.1.11.6]
* KBW87_03240: exodeoxyribonuclease VII small subunit [K03602; EC 3.1.11.6]
* recJ (KBW87_03630): single-stranded-DNA-specific exonuclease RecJ [K07462; EC 3.1.-.-]
* ssb (KBW87_00040): single-stranded DNA-binding protein [K03111]
* KBW87_04420: DNA polymerase III subunit alpha [K02337; EC 2.7.7.7]
* KBW87_03545: PolC-type DNA polymerase III [K03763; EC 2.7.7.7]
* dnaN (KBW87_00010): DNA polymerase III subunit beta [K02338; EC 2.7.7.7]
* dnaX (KBW87_01875): DNA polymerase III subunit gamma/tau [K02343; EC 2.7.7.7]
* holA (KBW87_04700): DNA polymerase III subunit delta [K02340; EC 2.7.7.7]
* KBW87_01905: DNA polymerase III subunit delta [K02341; EC 2.7.7.7]
* KBW87_05420: 3'-5' exonuclease [K02342; EC 2.7.7.7]
* KBW87_06775: ribonuclease H-like domain-containing protein [K02342; EC 2.7.7.7]
* ligA (KBW87_06120): NAD-dependent DNA ligase LigA [K01972; EC 6.5.1.2]
